One subsystem of EMBL GEMs Brachybacterium phenoliresistens W13A50, a genome-scale metabolic model of Brachybacterium phenoliresistens W13A50: 3 reactions and 4 genes.
The model file names no subsystems; reactions are grouped by the subsystem or pathway that their identifiers have in BiGG, VMH, KEGG or MetaCyc, so a group may be only a fragment of its pathway.

- D-Fructose 1-phosphate ⇌ Dihydroxyacetone phosphate + D-Glyceraldehyde in the cytosol. D Fructose 1 phosphate D glyceraldehyde 3 phosphate lyase (EC 4.1.2.13), encoded by WP_038374550.1.
- H+ [extracellular space] + L-Rhamnose [extracellular space] → H+ [cytosol] + L-Rhamnose [cytosol]. L-rhamnose transport via proton symport, encoded by WP_051486474.1.
- NAD+ + D-Sorbitol → D-Fructose + H+ + NADH in the cytosol. D sorbitol dehydrogenase  D fructose producing (EC 1.1.1.15), encoded by WP_038370218.1 or WP_038371185.1.

Subsystem: Fructose and mannose metabolism